MapMan bin: Amino acid metabolism > biosynthesis > glutamate family > glutamate-derived amino acids > gamma-aminobutyrate (GABA)
Species: Citrus clementina
Database: MapMan bin assignment (PLAZA 5.0)
Identifier: 4.1.1.1.3
Parent bin: Amino acid metabolism > biosynthesis > glutamate family > glutamate-derived amino acids
Child terms with annotated genes: Amino acid metabolism > biosynthesis > glutamate family > glutamate-derived amino acids > gamma-aminobutyrate (GABA) > glutamate decarboxylase (2)

Amino acid metabolism > biosynthesis > glutamate family > glutamate-derived amino acids > gamma-aminobutyrate (GABA) > glutamate decarboxylase (2):
- LOC18046053 (glutamate decarboxylase 5)
- LOC18052541 (glutamate decarboxylase)
